Organism: Cardamine hirsuta
Source: MapMan bin assignment (PLAZA 5.0)

Genes assigned to this bin (2):
- CARHR177350
- CARHR226390

MapMan bin: RNA biosynthesis > RNA polymerase II-dependent transcription > RNA polymerase-II phosphorylation/dephosphorylation > CTDK-I protein kinase complex > T-class cyclin regulatory component
Identifier: 15.3.2.1.2
Parent bin: RNA biosynthesis > RNA polymerase II-dependent transcription > RNA polymerase-II phosphorylation/dephosphorylation > CTDK-I protein kinase complex
